A KEGG organism pathway
Organism: Pteropus alecto (black flying fox) (Eukaryotes > Animals > Mammals > Chiroptera)
Derived from the reference map by orthology, which does not show that the pathway is active here.

## Reaction sequence 1
1) [Protein]-L-serine => (Xyl)1 (Ser)1. UDP-D-xylose + [Protein]-L-serine <=> UDP + G00154 (R05925, EC 2.4.2.26). Catalysed by protein xylosyltransferase: XYLT2 (102887640), XYLT1 (102892920).
2) (Xyl)1 (Ser)1 => (Gal)1 (Xyl)1 (Ser)1. UDP-D-galactose + G00154 <=> UDP + G00155 (R05926, EC 2.4.1.133). Catalysed by xylosylprotein 4-beta-galactosyltransferase: B4GALT7 (102884700).
3) (Gal)1 (Xyl)1 (Ser)1 => (Gal)2 (Xyl)1 (Ser)1. UDP-D-galactose + G00155 <=> UDP + G00156 (R05927, EC 2.4.1.134). Catalysed by galactosylxylosylprotein 3-beta-galactosyltransferase: B3GALT6 (102879449).
4) (Gal)2 (Xyl)1 (Ser)1 => (Gal)2 (GlcA)1 (Xyl)1 (Ser)1. UDP-D-glucuronate + G00156 <=> UDP + G00157 (R05928, EC 2.4.1.135). Catalysed by galactosylgalactosylxylosylprotein 3-beta-glucuronosyltransferase 3: B3GAT3 (102891455).

## Reaction sequence 2
1) (Gal)2 (GlcA)1 (Xyl)1 (Ser)1 => (Gal)2 (GalNAc)1 (GlcA)1 (Xyl)1 (Ser)1. UDP-N-acetyl-D-galactosamine + G00157 <=> UDP + G00158 (R05929, EC 2.4.1.174). Catalysed by chondroitin sulfate N-acetylgalactosaminyltransferase 1/2: CSGALNACT2 (102878385), CSGALNACT1 (102889741).
2) (Gal)2 (GalNAc)1 (GlcA)1 (Xyl)1 (Ser)1 => (Gal)2 (GalNAc)1 (GlcA)2 (Xyl)1 (Ser)1. UDP-D-glucuronate + G00158 <=> UDP + G00159 (R05931, EC 2.4.1.226). Catalysed by chondroitin polymerizing factor: CHPF (102881434); chondroitin polymerizing factor 2: CHPF2 (102890106); chondroitin sulfate synthase: CHSY1 (102890373), CHSY3 (102897068).
3) (Gal)2 (GalNAc)1 (GlcA)2 (Xyl)1 (Ser)1 => (Gal)2 (GalNAc)2 (GlcA)2 (Xyl)1 (Ser)1. UDP-N-acetyl-D-galactosamine + G00159 <=> UDP + G00160 (R05932, EC 2.4.1.175). Catalysed by chondroitin polymerizing factor: CHPF; chondroitin sulfate synthase: CHSY1, CHSY3.

## Further reactions
Chondroitin <=> Dermatan (R04104, EC 5.1.3.19). Catalysed by chondroitin-glucuronate 5-epimerase: DSEL (102878152), DSE (102880482).

## Other genes on the map
CHST11 (102887006): carbohydrate sulfotransferase 11 isoform X1 [K01017; EC 2.8.2.5]
CHST3 (102888749): carbohydrate sulfotransferase 3 [K01020; EC 2.8.2.17]
UST (102899008): dermatan/chondrotin sulfate uronyl 2-O-sulfotransferase UST [K03193; EC 2.8.2.-]
CHST12 (102897939): carbohydrate sulfotransferase 12 [K04742; EC 2.8.2.5]
CHST7 (102897895): LOW QUALITY PROTEIN: carbohydrate sulfotransferase 7 [K04743; EC 2.8.2.17]
CHST13 (102893899): carbohydrate sulfotransferase 13 [K07779; EC 2.8.2.5]
CHST14 (102895029): carbohydrate sulfotransferase 14 [K08105; EC 2.8.2.35]
CHST15 (102882217): carbohydrate sulfotransferase 15 [K08106; EC 2.8.2.33]

The pathway described above: Glycosaminoglycan biosynthesis - chondroitin sulfate / dermatan sulfate - Pteropus alecto (black flying fox)
KEGG pathway pale00532
Class: Metabolism > Glycan biosynthesis and metabolism

Glycosaminoglycans (GAGs) are linear polysaccharide chains consisting of repeating disaccharide units and form proteglycans by covalently attaching to their core proteins. Chondroitin sulfate (CS) is a glycosaminoglycan with the disaccharide unit of beta-D-galactosamine (GalNAc) and beta-D-glucuronic acid (GlcA), and often modified with ester-linked sulfate at certain positions. Dermatan sulfate (DS) is a modified form of CS, in which a portion of D-glucuronate residues is epimerized to L-iduronates (IdoA). CS and DS are linked to serine residues in core proteins via a linkage tetrasaccharide formed by the transfer of xylose and three more residues. The assembly process of CS is initiated by transferring GalNAc residue to the linkage tetrasaccharide. The polymerization is catalyzed by bifunctional enzymes (chondroitin synthases) possessing both beta 1,3 glucuronosyltransferase and beta 1,4 N-acetylgalactosaminyltransferase activities. Chondroitin polymerization also requires the action of the chondroitin polymerizing factor. There are various O-sulfation patterns in CS and DS, where 4-O sulfation and 6-O sulfation of GalNAc and 2-O-sulfation of the uronic acids (GlcA / IdoA) are mainly found.

## Modules complete in this genome
Glycosaminoglycan biosynthesis, linkage tetrasaccharide (M00057)
Glycosaminoglycan biosynthesis, chondroitin sulfate backbone (M00058)
